Organism: Populus trichocarpa. Proteins placed by automatic annotation (unreviewed entries).

Sub-pathway: L-threonine from L-aspartate
Step 1 of 5: aspartate kinase (EC 2.7.2.4). Genes: POPTR_014G145700 (B9IA81), POPTR_002G236800 (A0A2K2BNF9)
  L-aspartate + ATP = 4-phospho-L-aspartate + ADP [RHEA:23776]
Step 1 of 5: aspartate kinase (EC 2.7.2.4); homoserine dehydrogenase (EC 1.1.1.3). Genes: POPTR_013G099500 (U5FXF6), POPTR_019G071700 (A0A2K1WQY4)
  L-aspartate + ATP = 4-phospho-L-aspartate + ADP [RHEA:23776]
  L-homoserine + NADP(+) = L-aspartate 4-semialdehyde + NADPH + H(+) [RHEA:15761]
Step 2 of 5: aspartate-semialdehyde dehydrogenase (EC 1.2.1.11). Genes: POPTR_008G135700 (B9HJH4), POPTR_010G105000 (A0A2K1YRW6), POPTR_010G105300 (A0A2K1YRX2)
  L-aspartate 4-semialdehyde + phosphate + NADP(+) = 4-phospho-L-aspartate + NADPH + H(+) [RHEA:24284]
Step 3 of 5: homoserine dehydrogenase (EC 1.1.1.3). Genes: POPTR_004G196200 (B9MYR6)
  L-homoserine + NADP(+) = L-aspartate 4-semialdehyde + NADPH + H(+) [RHEA:15761]
Step 4 of 5: homoserine kinase (EC 2.7.1.39). Genes: POPTR_004G207000 (B9MZ08), A0A097PKA0, POPTR_009G168400 (A0A2K1Z932)
  L-homoserine + ATP = O-phospho-L-homoserine + ADP + H(+) [RHEA:13985]
Step 5 of 5: threonine synthase (EC 4.2.3.1). Genes: POPTR_001G199100 (B9N1A4), POPTR_003G033200 (U5GPB7)
  O-phospho-L-homoserine + H2O = L-threonine + phosphate [RHEA:10840]

Pathway: L-threonine biosynthesis (amino-acid biosynthesis) in Populus trichocarpa.
